Organism: Lupinus albus
Source: MapMan bin assignment (PLAZA 5.0)

Handover factor (1):
Lalb_Chr15g0080371

Stromal sorting factor (3):
Lalb_Chr07g0179881, Lalb_Chr12g0198731, Lalb_Chr13g0300831

SRP43-SRP54 transit complex (3):
Lalb_Chr03g0024631, Lalb_Chr20g0111661, Lalb_Chr25g0288291

Receptor (1):
Lalb_Chr10g0097331

Insertase (2):
Lalb_Chr11g0075571, Lalb_Chr03g0026741

MapMan bin: Protein translocation > chloroplast > thylakoid membrane SRP insertion system
Identifier: 23.1.7
Parent bin: Protein translocation > chloroplast
Child terms with annotated genes: Protein translocation > chloroplast > thylakoid membrane SRP insertion system > TIC-to-SRP handover factor (LTD) (1); Protein translocation > chloroplast > thylakoid membrane SRP insertion system > stromal sorting factor (STIC2) (3); Protein translocation > chloroplast > thylakoid membrane SRP insertion system > SRP43-SRP54 transit complex (3); Protein translocation > chloroplast > thylakoid membrane SRP insertion system > SRP receptor protein (cpFtsY) (1); Protein translocation > chloroplast > thylakoid membrane SRP insertion system > membrane insertase (ALB3/ALB4) (2)
